# Fatty acid degradation - Flagellimonas cixiensis
KEGG pathway fcx00071
Organism: Flagellimonas cixiensis (Prokaryotes > Bacteria > Bacteroidota > Flagellimonas)
The steps and any description are KEGG's general ones. This genome's genes are matched to them by orthology.
Only part of this genome's gene assignments is listed here.
Class: Metabolism > Lipid metabolism

[Reactions]
Hexadecanoic acid <=> Palmitoyl-CoA. ATP + Hexadecanoic acid + CoA <=> AMP + Palmitoyl-CoA + Diphosphate (R01280, EC 6.2.1.3). Catalysed by long-chain-fatty-acid---CoA ligase: ABT310_00550, ABT310_13735.
Glutaryl-CoA => Crotonoyl-CoA. Glutaryl-CoA + FAD <=> FADH2 + Crotonoyl-CoA + CO2 (R02487, EC 1.3.8.6). Catalysed by glutaryl-CoA dehydrogenase: ABT310_08125.

[Modules complete in this genome]
beta-Oxidation, acyl-CoA synthesis (M00086)
